Pentose phosphate pathway in Toxoplasma gondii VEG

Class: Carbohydrate degradation. Proteins placed by automatic annotation (unreviewed entries).

Sub-pathway: D-ribose 5-phosphate from D-ribulose 5-phosphate (non-oxidative stage)
Step 1 of 1: ribose-5-phosphate isomerase (EC 5.3.1.6). Genes: TGVEG_239310 (B9QKE6)
  aldehydo-D-ribose 5-phosphate = D-ribulose 5-phosphate [RHEA:14657]

Sub-pathway: D-ribulose 5-phosphate from D-glucose 6-phosphate (oxidative stage)
Step 1 of 3: glucose-6-phosphate dehydrogenase (NADP(+)) (EC 1.1.1.49); glucose-6-phosphate dehydrogenase [NAD(P)(+)] (EC 1.1.1.363). Genes: TGVEG_278830 (B6KRW3), TGVEG_294200 (A0A0F7USN9)
  D-glucose 6-phosphate + NADP(+) = 6-phospho-D-glucono-1,5-lactone + NADPH + H(+) [RHEA:15841]
Step 3 of 3: phosphogluconate dehydrogenase (NADP(+)-dependent, decarboxylating) (EC 1.1.1.44). Genes: TGVEG_242600 (B6KFP9), TGVEG_307850 (B9Q3G7)
  6-phospho-D-gluconate + NADP(+) = D-ribulose 5-phosphate + CO2 + NADPH [RHEA:10116]

Not placed at a step:
Other members. Genes: TGVEG_229360 (V4Z5V1), TGVEG_439880 (V4ZPP0)
